Organism: Beta vulgaris subsp. vulgaris
Source: MapMan bin assignment (MapMan store resource 534)

Genes assigned to this bin (1):
- bv7_175250_itxe

MapMan bin: Protein translocation > mitochondrion > inner mitochondrion membrane TIM22 insertion system > component Tim22
Identifier: 23.2.4.1
Parent bin: Protein translocation > mitochondrion > inner mitochondrion membrane TIM22 insertion system
